# Nucleotide excision repair - Marinobacter salinus
KEGG pathway msq03420
Organism: Marinobacter salinus (Prokaryotes > Bacteria > other Gammaproteobacteria > Marinobacter)
Derived from the reference map by orthology, which does not show that the pathway is active here.
Class: Genetic Information Processing > Replication and repair

[Genes]
- BKP64_03140: transcription-repair coupling factor [K03723; EC 5.6.2.4]
- BKP64_12315: excinuclease ABC subunit A [K03701]
- BKP64_07385: excinuclease ABC subunit B [K03702]
- BKP64_06460: excinuclease ABC subunit C [K03703]
- BKP64_16650: DNA helicase UvrD [K03657; EC 5.6.2.4]
- BKP64_16700: DNA helicase II [K03657; EC 5.6.2.4]
- BKP64_12900: DNA polymerase I [K02335; EC 2.7.7.7]
- ligA (BKP64_06650): DNA ligase (NAD(+)) LigA [K01972; EC 6.5.1.2]
- BKP64_04185: hypothetical protein [K01972; EC 6.5.1.2]
- BKP64_15185: ATP-dependent DNA helicase [K10844; EC 5.6.2.3]
